# Vang03g17430 targets

Organism: Vigna angularis
Source: PlantRegMap
Method: promoter motif matches that lie in conserved elements or pass the FunTFBS conservation filter

Targets with a functional binding site (FunTFBS) (17):
Vang0002ss01440, Vang0022ss03680, Vang0032ss01250, Vang0057ss01870, Vang0172s00140, Vang01g05480, Vang01g11900, Vang02g07710, Vang03g06820, Vang03g08420, Vang03g13650, Vang04g11430, Vang05g10700, Vang06g15250, Vang06g25730, Vang11g13720, Vang11g13860

Targets with a motif in a conserved element (162):
Vang0002ss01160, Vang0004ss00170, Vang0005s00520, Vang0005s01610, Vang0005s01890, Vang0010ss00010, Vang0010ss02400, Vang0021ss00200, Vang0021ss01700, Vang0021ss01730, Vang0022ss04420, Vang0022ss04860, Vang0026ss00210, Vang0029ss00290, Vang0032ss00460, Vang0032ss01740, Vang0033ss00110, Vang0033ss00310, Vang0033ss01730, Vang0039ss01010, Vang0045ss00560, Vang0052ss00090, Vang0057s00520, Vang0057s00570, Vang0057ss02200,
Vang0063ss00420, Vang0064ss00020, Vang0065s00030, Vang0065s00600, Vang0069ss00500, Vang0069ss00700, Vang0076s00280, Vang0082s00150, Vang0084s00100, Vang0121s00020, Vang0121s00460, Vang0172s00350, Vang0174s00030, Vang0174s00270, Vang0174s00310, Vang0182s00460, Vang0182s00580, Vang0182s00660, Vang01g01340, Vang01g01380, Vang01g03510, Vang01g06000, Vang01g06770, Vang01g06790, Vang01g08380,
Vang01g11940, Vang01g12990, Vang01g16550, Vang0217s00190, Vang0238s00240, Vang0268s00360, Vang0273s00070, Vang0273s00170, Vang02g00100, Vang02g00200, Vang02g00300, Vang02g01520, Vang02g02580, Vang02g04000, Vang02g05040, Vang02g08100, Vang02g09000, Vang02g10410, Vang02g11430, Vang02g14770, Vang0312s00110, Vang0345s00210, Vang0370s00210, Vang03g02750, Vang03g04070,
Vang03g05380, Vang03g06400, Vang03g10900, Vang03g11860, Vang03g17550, Vang0483s00010, Vang04g01690, Vang04g01940, Vang04g09560, Vang04g10110, Vang04g10670, Vang04g14430, Vang0541s00020, Vang0557s00010, Vang05g00580, Vang05g00830, Vang05g05400, Vang05g05560, Vang05g10360, Vang0665s00010, Vang06g01490, Vang06g01810, Vang06g05010, Vang06g05670, Vang06g07090,
Vang06g08040, Vang06g12480, Vang06g15200, Vang06g17280, Vang06g17490, Vang06g18120, Vang06g18140, Vang06g21250, Vang06g23630, Vang06g25610, Vang0746s00020, Vang07g01180, Vang07g01220, Vang07g01410, Vang07g02040, Vang07g02680, Vang07g02690, Vang07g03790, Vang07g04220, Vang07g06900, Vang07g07670, Vang0807s00010, Vang0886s00010, Vang0893s00010, Vang08g00820,
Vang08g01960, Vang08g02150, Vang08g02840, Vang08g05840, Vang0900s00040, Vang0961s00020, Vang09g03010, Vang09g03650, Vang09g03790, Vang09g06080, Vang09g07120, Vang09g07350, Vang09g09010, Vang10g00430, Vang10g01160, Vang10g01400, Vang10g01500, Vang10g03590, Vang10g05900, Vang11g00390, Vang11g02410, Vang11g03100, Vang11g03110, Vang11g03510, Vang11g04700,
Vang11g06850, Vang11g07660, Vang11g08620, Vang11g10390, Vang11g10620, Vang11g12080, Vang11g12430, Vang11g12550, Vang11g13440, Vang11g14680, Vang11g18260, Vang11g18860
